Organism: Nakamurella alba. Proteins placed by automatic annotation (unreviewed entries).

Sub-pathway: L-leucine from 3-methyl-2-oxobutanoate
Step 1 of 4: 2-isopropylmalate synthase (EC 2.3.3.13). Genes: leuA (GIS00_24600, A0A7K1FSM8)
  3-methyl-2-oxobutanoate + acetyl-CoA + H2O = (2S)-2-isopropylmalate + CoA + H(+) [RHEA:21524]
Step 2 of 4: 3-isopropylmalate dehydratase (EC 4.2.1.33). Genes: leuC (GIS00_04000, A0A7K1FG75), leuD (GIS00_04005, A0A7K1FG83)
  (2R,3S)-3-isopropylmalate = (2S)-2-isopropylmalate [RHEA:32287]
Step 3 of 4: 3-isopropylmalate dehydrogenase (EC 1.1.1.85). Genes: leuB (GIS00_03940, A0A7K1FG76)
  (2R,3S)-3-isopropylmalate + NAD(+) = 4-methyl-2-oxopentanoate + CO2 + NADH [RHEA:32271]
Step 4 of 4: branched-chain-amino-acid transaminase (EC 2.6.1.42). Genes: GIS00_06080 (A0A7K1FHB0)
  L-leucine + 2-oxoglutarate = 4-methyl-2-oxopentanoate + L-glutamate [RHEA:18321]
  L-valine + 2-oxoglutarate = 3-methyl-2-oxobutanoate + L-glutamate [RHEA:24813]
  L-isoleucine + 2-oxoglutarate = (S)-3-methyl-2-oxopentanoate + L-glutamate [RHEA:24801]

Pathway: L-leucine biosynthesis (amino-acid biosynthesis) in Nakamurella alba.
